Organism: Streptomyces cacaoi. Proteins placed by automatic annotation (unreviewed entries).

Member: N-acylneuraminate cytidylyltransferase (EC 2.7.7.43). Genes: SCA03_49660 (A0A4Y3R455)
  an N-acylneuraminate + CTP = a CMP-N-acyl-beta-neuraminate + diphosphate [RHEA:11344]

Pathway: N-acetylneuraminate metabolism (amino-sugar metabolism) in Streptomyces cacaoi.
